Organism: Petunia axillaris
Source: MapMan bin assignment (PLAZA 5.0)

Genes assigned to this bin (4):
Peaxi162Scf01393g00015, Peaxi162Scf00385g00039, Peaxi162Scf00431g00310, Peaxi162Scf00861g00321

MapMan bin: Secondary metabolism > terpenoids > mevalonate pathway > 3-hydroxy-3-methylglutaryl-CoA reductase
Identifier: 9.1.1.3
Parent bin: Secondary metabolism > terpenoids > mevalonate pathway
